Tricarboxylic acid cycle in Streptomyces violaceoruber

Class: Carbohydrate metabolism. Proteins placed by automatic annotation (unreviewed entries).

Sub-pathway: isocitrate from oxaloacetate
Step 1 of 2: citrate synthase (unknown stereospecificity) (EC 2.3.3.16); citrate (Si)-synthase (EC 2.3.3.1). Genes: B1H20_03600 (A0A1V0U5Q7), B1H20_10680 (A0A1V0U9M1), B1H20_27575 (A0A1V0UHK9)
  oxaloacetate + acetyl-CoA + H2O = citrate + CoA + H(+) [RHEA:16845]
Step 2 of 2: aconitate hydratase (EC 4.2.1.3). Genes: B1H20_28420 (A0A1V0UI26)
  citrate = D-threo-isocitrate [RHEA:10336]

Sub-pathway: succinyl-CoA from 2-oxoglutarate (dehydrogenase route)
Step 1 of 1: dihydrolipoyllysine-residue succinyltransferase (EC 2.3.1.61); oxoglutarate dehydrogenase (succinyl-transferring) (EC 1.2.4.2); 2-oxoglutarate decarboxylase (EC 4.1.1.71); 2-hydroxy-3-oxoadipate synthase (EC 2.2.1.5). Genes: B1H20_24855 (A0A1V0UH20)
  N(6)-[(R)-dihydrolipoyl]-L-lysyl-[protein] + succinyl-CoA = N(6)-[(R)-S(8)-succinyldihydrolipoyl]-L-lysyl-[protein] + CoA [RHEA:15213]
  N(6)-[(R)-lipoyl]-L-lysyl-[protein] + 2-oxoglutarate + H(+) = N(6)-[(R)-S(8)-succinyldihydrolipoyl]-L-lysyl-[protein] + CO2 [RHEA:12188]
  2-oxoglutarate + H(+) = succinate semialdehyde + CO2 [RHEA:10524]
  glyoxylate + 2-oxoglutarate + H(+) = 2-hydroxy-3-oxoadipate + CO2 [RHEA:14341]

Sub-pathway: succinate from succinyl-CoA (ligase route)
Step 1 of 1: succinate--CoA ligase (ADP-forming) (EC 6.2.1.5); succinate--CoA ligase (GDP-forming) (EC 6.2.1.4). Genes: sucC (B1H20_22320, A0A1V0UEZ7), sucD (B1H20_22325, A0A1V0UF10)
  succinate + ATP + CoA = succinyl-CoA + ADP + phosphate [RHEA:17661]
  GTP + succinate + CoA = succinyl-CoA + GDP + phosphate [RHEA:22120]

Sub-pathway: fumarate from succinate (eukaryal route)
Step 1 of 1: succinate dehydrogenase (EC 1.3.5.1). Genes: B1H20_22485 (A0A1V0UFV1)
  a quinone + succinate = fumarate + a quinol [RHEA:40523]

Sub-pathway: (S)-malate from fumarate
Step 1 of 1: fumarate hydratase (EC 4.2.1.2). Genes: aspA (B1H20_23560, A0A1V0UG20)
  (S)-malate = fumarate + H2O [RHEA:12460]

Not placed at a step:
Other members. Genes: B1H20_20510 (A0A1V0UEB9), B1H20_27570 (A0A1V0UMB5)
